One subsystem of 9940 (GEMsforTrophicLevels), a genome-scale metabolic model of Ovis aries: 16 reactions and 10 genes.

- H+ + lanosterol + NADPH => 24,25-dihydrolanosterol + NADP+ in the cytosol. HMR_1535 (EC 1.3.1.72), encoded by DHCR24.
- 24,25-dihydrolanosterol + H+ + NADPH + O2 => 4,4-dimethyl-14alpha-hydroxymethyl-5alpha-cholesta-8-en-3beta-ol + H2O + NADP+ in the cytosol. Sterol 14Alpha-Demethylase (EC 1.14.13.70), encoded by ENSOARG00020014080.
- 4,4-dimethyl-14alpha-hydroxymethyl-5alpha-cholesta-8-en-3beta-ol + H+ + NADPH + O2 => 4,4-dimethyl-14alpha-formyl-5alpha-cholesta-8-en-3beta-ol + 2 H2O + NADP+ in the cytosol. Sterol 14Alpha-Demethylase (EC 1.14.13.70), encoded by ENSOARG00020014080.
- 4,4-dimethyl-14alpha-formyl-5alpha-cholesta-8-en-3beta-ol + NADPH + O2 => 4,4-dimethyl-5alpha-cholesta-8,14-dien-3-beta-ol + formate + H2O + NADP+ in the cytosol. Sterol 14Alpha-Demethylase (EC 1.14.13.70), encoded by ENSOARG00020014080.
- 4,4-dimethyl-5alpha-cholesta-8,14-dien-3-beta-ol + H+ + NADPH => 4,4-dimethyl-5alpha-cholesta-8-en-3-beta-ol + NADP+ in the cytosol. Delta14-Sterol Reductase (EC 1.3.1.70), encoded by TM7SF2 or LBR. PMID 11111101.
- 4,4-dimethyl-5alpha-cholesta-8-en-3-beta-ol + H+ + NADPH + O2 => 4alpha-hydroxymethyl-4beta-methyl-5alpha-cholesta-8-en-3beta-ol + H2O + NADP+ in the cytosol. Methylsterol Monooxygenase (EC 1.14.13.72), encoded by MSMO1 or ENSOARG00020019710.
- 4alpha-hydroxymethyl-4beta-methyl-5alpha-cholesta-8-en-3beta-ol + H+ + NADPH + O2 => 4alpha-formyl-4beta-methyl-5alpha-cholesta-8-en-3beta-ol + 2 H2O + NADP+ in the cytosol. Methylsterol Monooxygenase (EC 1.14.13.72), encoded by MSMO1 or ENSOARG00020019710.
- 4alpha-formyl-4beta-methyl-5alpha-cholesta-8-en-3beta-ol + H+ + NADPH + O2 => 4alpha-carboxy-4beta-methyl-5alpha-cholesta-8-en-3beta-ol + H2O + NADP+ in the cytosol. Methylsterol Monooxygenase (EC 1.14.13.72), encoded by MSMO1 or ENSOARG00020019710.
- 4alpha-carboxy-4beta-methyl-5alpha-cholesta-8-en-3beta-ol + NADP+ => 4alpha-methyl-5alpha-cholesta-8-en-3-one + CO2 + H+ + NADPH in the cytosol. 3Beta-Hydroxysteroid-4Alpha-Carboxylate 3-Dehydrogenase (Decarboxylating) (EC 1.1.1.170), encoded by NSDHL.
- 4alpha-methyl-5alpha-cholesta-8-en-3-one + H+ + NADPH => 4alpha-methyl-cholesta-8-enol + NADP+ in the cytosol. 3Beta-Hydroxysteroid 3-Dehydrogenase (EC 1.1.1.270), encoded by HSD17B7.
- 4alpha-methyl-cholesta-8-enol + H+ + NADPH + O2 => 4alpha-hydroxymethyl-5alpha-cholesta-8-en-3beta-ol + H2O + NADP+ in the cytosol. Methylsterol Monooxygenase (EC 1.14.13.72), encoded by MSMO1 or ENSOARG00020019710.
- 4alpha-hydroxymethyl-5alpha-cholesta-8-en-3beta-ol + H+ + NADPH + O2 => 4alpha-formyl-5alpha-cholesta-8-en-3beta-ol + 2 H2O + NADP+ in the cytosol. Methylsterol Monooxygenase (EC 1.14.13.72), encoded by MSMO1 or ENSOARG00020019710.
- 4alpha-formyl-5alpha-cholesta-8-en-3beta-ol + H+ + NADPH + O2 => 4alpha-carboxy-5alpha-cholesta-8-en-3beta-ol + H2O + NADP+ in the cytosol. Methylsterol Monooxygenase (EC 1.14.13.72), encoded by MSMO1 or ENSOARG00020019710.
- 4alpha-carboxy-5alpha-cholesta-8-en-3beta-ol + NADP+ => 5alpha-cholesta-8-en-3-one + CO2 + H+ + NADPH in the cytosol. 3Beta-Hydroxysteroid-4Alpha-Carboxylate 3-Dehydrogenase (Decarboxylating) (EC 1.1.1.170), encoded by NSDHL.
- 5alpha-cholesta-8-en-3-one + H+ + NADPH => cholestenol + NADP+ in the cytosol. 3Beta-Hydroxysteroid 3-Dehydrogenase (EC 1.1.1.270), encoded by HSD17B7.
- cholestenol => lathosterol in the cytosol. HMR_1553 (EC 5.3.3.5), encoded by ENSOARG00020004724 or EBP. PMID 11111101, 12133002, 4475632, 5810070.

Subsystem: Cholesterol biosynthesis 3 (Kandustch-Russell pathway)